MapMan bin: Photosynthesis > photophosphorylation > photosystem II > PS-II complex > reaction center complex > component PsbI
Species: Miscanthus sinensis
Database: MapMan bin assignment (PLAZA 5.0)
Identifier: 1.1.1.2.1.6
Parent bin: Photosynthesis > photophosphorylation > photosystem II > PS-II complex > reaction center complex

Genes assigned to this bin (1):
- Misin13G172100
